Organism: Populus trichocarpa
Source: MapMan bin assignment (PLAZA 5.0)

Genes assigned to this bin (11):
LOC18102549, LOC18108080, Potri.019G007802, LOC7483460, LOC7474857, LOC18099662, LOC7482895, LOC7474617, LOC18106643, LOC7487390, LOC7479987

MapMan bin: Cytoskeleton organisation > microfilament network > myosin microfilament-based motor protein activities > myosin receptor (MyoB)
Identifier: 20.2.4.3
Parent bin: Cytoskeleton organisation > microfilament network > myosin microfilament-based motor protein activities
